L-threonine biosynthesis in Kribbella albertanoniae

Class: Amino-acid biosynthesis. Proteins placed by automatic annotation (unreviewed entries).

Sub-pathway: L-threonine from L-aspartate
Step 1 of 5: aspartate kinase (EC 2.7.2.4). Genes: E1261_18540 (A0A4R4Q0I1)
  L-aspartate + ATP = 4-phospho-L-aspartate + ADP [RHEA:23776]
Step 2 of 5: aspartate-semialdehyde dehydrogenase (EC 1.2.1.11). Genes: asd (E1261_40375, A0A4R4P0W8), asd (E1261_18535, A0A4R4Q0L4)
  L-aspartate 4-semialdehyde + phosphate + NADP(+) = 4-phospho-L-aspartate + NADPH + H(+) [RHEA:24284]
Step 3 of 5: homoserine dehydrogenase (EC 1.1.1.3). Genes: E1261_01475 (A0A4R4QHU8)
  L-homoserine + NAD(+) = L-aspartate 4-semialdehyde + NADH + H(+) [RHEA:15757]
  L-homoserine + NADP(+) = L-aspartate 4-semialdehyde + NADPH + H(+) [RHEA:15761]
Step 4 of 5: homoserine kinase (EC 2.7.1.39). Genes: thrB (E1261_01485, A0A4R4QJ48)
  L-homoserine + ATP = O-phospho-L-homoserine + ADP + H(+) [RHEA:13985]
Step 5 of 5: threonine synthase (EC 4.2.3.1). Genes: E1261_01480 (A0A4R4QIN0)
  O-phospho-L-homoserine + H2O = L-threonine + phosphate [RHEA:10840]
